A KEGG organism pathway
Organism: Peribacillus butanolivorans (Prokaryotes > Bacteria > Bacilli > Peribacillus)
Derived from the reference map by orthology, which does not show that the pathway is active here.

## Genes
  DTO10_04175: N-acetylmuramoyl-L-alanine amidase [K01448; EC 3.5.1.28]
  DTO10_10095: N-acetylmuramoyl-L-alanine amidase [K01448; EC 3.5.1.28]
  cwlD (DTO10_12615): N-acetylmuramoyl-L-alanine amidase CwlD [K01448; EC 3.5.1.28]
  DTO10_21405: N-acetylmuramoyl-L-alanine amidase [K01448; EC 3.5.1.28]
  DTO10_14265: PDZ domain-containing protein [K04771; EC 3.4.21.107]

The pathway described above: Cationic antimicrobial peptide (CAMP) resistance - Peribacillus butanolivorans
KEGG pathway pbut01503
Class: Human Diseases > Drug resistance: antimicrobial
